# Ubiquinone and other terpenoid-quinone biosynthesis - Urechidicola croceus
KEGG pathway lul00130
Organism: Urechidicola croceus (Prokaryotes > Bacteria > Bacteroidota > Urechidicola)
The steps and any description are KEGG's general ones. This genome's genes are matched to them by orthology.
Only part of this genome's gene assignments is listed here.
Class: Metabolism > Metabolism of cofactors and vitamins

Ubiquinone (UQ), also called coenzyme Q, and plastoquinone (PQ) are electron carriers in oxidative phosphorylation and photosynthesis, respectively. The quinoid nucleus of ubiquinone is derived from the shikimate pathway; 4-hydroxybenzoate is directly formed from chorismate in bacteria, while it can be formed from either chorismate or tyrosine in yeast. The following biosynthesis of terpenoid moiety involves reactions of prenylation, decarboxylation, and three hydroxylations alternating with three methylations. The order of these reactions are somewhat different between bacteria and yeast. Phylloquinone (vitamin K1), menaquinone (vitamin K2), and tocopherol (vitamin E) are fat-soluble vitamins. Phylloquinone is a compound present in all photosynthetic plants serving as a cofactor for photosystem I-mediated electron transport. Menaquinone is an obligatory component of the electron-transfer pathway in bacteria.

## Reactions
  Isochorismate => 2-Succinyl-5-enolpyruvyl-6-hydroxy-3-cyclohexene-1-carboxylate. Isochorismate + 2-Oxoglutarate <=> 2-Succinyl-5-enolpyruvyl-6-hydroxy-3-cyclohexene-1-carboxylate + CO2 (R08165, EC 2.2.1.9). Catalysed by 2-succinyl-5-enolpyruvyl-6-hydroxy-3-cyclohexene-1-carboxylate synthase: LPB138_00475.
  2-Succinylbenzoyl-CoA <=> 1,4-Dihydroxy-2-naphthoyl-CoA. 2-Succinylbenzoyl-CoA <=> 1,4-Dihydroxy-2-naphthoyl-CoA + H2O (R07263, EC 4.1.3.36). Catalysed by naphthoate synthase: LPB138_00495.
  2-Methoxy-6-all-trans-polyprenyl-1,4-benzoquinol => 5-Methoxy-2-methyl-3-(all-trans-polyprenyl)benzene-1,4-diol. S-Adenosyl-L-methionine + 2-Methoxy-6-all-trans-polyprenyl-1,4-benzoquinol <=> S-Adenosyl-L-homocysteine + 5-Methoxy-2-methyl-3-(all-trans-polyprenyl)benzene-1,4-diol (R09737, EC 2.1.1.201). Catalysed by demethylmenaquinone methyltransferase / 2-methoxy-6-polyprenyl-1,4-benzoquinol methylase: LPB138_13575.
  Demethylmenaquinol => Menaquinol. Demethylmenaquinol + S-Adenosyl-L-methionine <=> Menaquinol + S-Adenosyl-L-homocysteine (R09736, EC 2.1.1.163). Catalysed by demethylmenaquinone methyltransferase / 2-methoxy-6-polyprenyl-1,4-benzoquinol methylase: LPB138_13575.
  2-Polyprenyl-6-methoxy-1,4-benzoquinone + S-Adenosyl-L-methionine <=> 2-Polyprenyl-3-methyl-6-methoxy-1,4-benzoquinone + S-Adenosyl-L-homocysteine (R08774). Catalysed by demethylmenaquinone methyltransferase / 2-methoxy-6-polyprenyl-1,4-benzoquinol methylase: LPB138_13575.
